Organism: Paremcibacter congregatus. Proteins placed by automatic annotation (unreviewed entries).

Sub-pathway: glycine from L-serine
Step 1 of 1: glycine hydroxymethyltransferase (EC 2.1.2.1). Genes: glyA (CRD36_15175, A0A2G4YN13)
  (6R)-5,10-methylene-5,6,7,8-tetrahydrofolate + glycine + H2O = (6S)-5,6,7,8-tetrahydrofolate + L-serine [RHEA:15481]

Pathway: glycine biosynthesis (amino-acid biosynthesis) in Paremcibacter congregatus.
